A KEGG organism pathway
Organism: Papilio xuthus (Asian swallowtail) (Eukaryotes > Animals > Insects > Lepidoptera)
The steps and any description are KEGG's general ones. This genome's genes are matched to them by orthology.

Reaction sequence 1
1. Starch => D-Glucose 1-phosphate. Starch + Orthophosphate <=> Amylose + D-Glucose 1-phosphate (R02111, EC 2.4.1.1). Catalysed by glycogen phosphorylase: Glyp (106126547); glycogen debranching enzyme: 106125059.
2. D-Glucose 1-phosphate <=> D-Glucose 6-phosphate (R08639, EC 5.4.2.2). Catalysed by phosphoglucomutase: Pgm1 (106117190).

Reaction sequence 2 (genes listed for only part of it)
1. D-Glucose 1-phosphate => UDP-glucose. UTP + D-Glucose 1-phosphate <=> Diphosphate + UDP-glucose (R00289, EC 2.7.7.9). Catalysed by UTP--glucose-1-phosphate uridylyltransferase: UGP (106122151).
2. UDP-glucose => Amylose. UDP-glucose + Amylose <=> UDP + Amylose (R00292, EC 2.4.1.11). Catalysed by glycogen synthase: GlyS (106124672).
3. From the substrate of step 1: D-Glucose 1-phosphate => ADP-glucose. Reaction R00948. No gene is listed for this step.
4. ADP-glucose => Amylose. Reaction R02421. No gene is listed for this step.
5. Amylose <=> Starch (R02110, EC 2.4.1.18). Catalysed by 1,4-alpha-glucan branching enzyme: AGBE (106126730).

Further reactions
- D-Glucose => D-Glucose 6-phosphate. ATP + D-Glucose <=> ADP + D-Glucose 6-phosphate (R00299, EC 2.7.1.1). Catalysed by hexokinase: 106118526, Hex-A (106122093).
- D-Glucose 6-phosphate => D-Glucose. D-Glucose 6-phosphate + H2O <=> D-Glucose + Orthophosphate (R00303, EC 3.1.3.9). Catalysed by glucose-6-phosphatase: G6P (106124950).
- alpha,alpha-Trehalose => D-Glucose. alpha,alpha-Trehalose + H2O <=> 2 D-Glucose (R00010, EC 3.2.1.28). Catalysed by alpha,alpha-trehalase: Treh-2 (106118631).
- D-Glucose 6-phosphate <=> D-Fructose 6-phosphate (R00771, EC 5.3.1.9). Catalysed by glucose-6-phosphate isomerase: Pgi (106126869).
- UDP-glucose + D-Glucose 6-phosphate => alpha,alpha'-Trehalose 6-phosphate. UDP-glucose + alpha-D-Glucose 6-phosphate <=> UDP + alpha,alpha'-Trehalose 6-phosphate (R02737, EC 2.4.1.15). Catalysed by trehalose 6-phosphate synthase/phosphatase: Tps1 (106125539).
- alpha,alpha'-Trehalose 6-phosphate => alpha,alpha-Trehalose. alpha,alpha'-Trehalose 6-phosphate + H2O <=> alpha,alpha-Trehalose + Orthophosphate (R02778, EC 3.1.3.12). Catalysed by trehalose 6-phosphate synthase/phosphatase: Tps1.
- Starch <=> Dextrin + Maltose (R02112, EC 3.2.1.1). Catalysed by alpha-amylase: 106114179, 106115516, 106115523, 106115528.
- Maltose => D-Glucose. Maltose + H2O <=> 2 D-Glucose (R00028, EC 3.2.1.20). Catalysed by alpha-glucosidase: 106113082, 106118259, 106118260, 106118261, 106118263, 106119397, 106125363.
- Maltodextrin => Maltose. Maltodextrin + H2O <=> Maltose (R11262, EC 3.2.1.1). Catalysed by alpha-amylase: 106114179, 106115516, 106115523, 106115528.
- Sucrose => D-Glucose + D-Fructose. Sucrose + H2O <=> D-Fructose + D-Glucose (R00801, EC 3.2.1.20, 3.2.1.26). Catalysed by alpha-glucosidase: 106113082, 106118259, 106118260, 106118261, 106118263, 106119397, 106125363; beta-fructofuranosidase: 106113386.
- D-Fructose => D-Fructose 6-phosphate. ATP + D-Fructose <=> ADP + D-Fructose 6-phosphate (R00760, EC 2.7.1.1). Catalysed by hexokinase: 106118526, Hex-A.
- Sucrose 6-phosphate => D-Fructose + D-Glucose 6-phosphate. Sucrose 6-phosphate + H2O <=> D-Fructose + D-Glucose 6-phosphate (R03921, EC 3.2.1.26). Catalysed by beta-fructofuranosidase: 106113386.

Other genes on the map
- Pgm2a (106127489): glucose 1,6-bisphosphate synthase [K15779; EC 5.4.2.2, 5.4.2.7]

The pathway described above: Starch and sucrose metabolism - Papilio xuthus (Asian swallowtail)
KEGG pathway pxu00500
Class: Metabolism > Carbohydrate metabolism

Modules complete in this genome
- Glycogen degradation, glycogen => glucose-6P (M00855)
